Organism: Cucumis sativus L.
Source: MapMan bin assignment (PLAZA 5.0)

Genes assigned to this bin (1):
- CsaV3_6G001830

MapMan bin: Cell cycle organisation > DNA replication > initiation > GINS DNA replication fork maintenance complex > component PSF3
Identifier: 13.2.2.5.3
Parent bin: Cell cycle organisation > DNA replication > initiation > GINS DNA replication fork maintenance complex
